Phosphatidylethanolamine biosynthesis in Sulfurimonas paralvinellae

Class: Phospholipid metabolism. Proteins placed by automatic annotation (unreviewed entries).

Other members. Genes: FM071_04590 (A0A7M1B7C6)
